Organism: Xenopus tropicalis

Inferred computationally, by protein orthology, from the curated human pathway; names of forms and residue numbers follow that pathway's proteins.

Steps, following the curated links (steps without a link are placed after those that make their inputs):

Step 1. Formation of MSH2:MSH6 Complex
Inputs: MSH2 + 2 ADP + MSH6
Outputs: MSH2:MSH6:ADP
Location: nucleoplasm
Where:
  MSH2:MSH6:ADP = complex of MSH2, 2 ADP, MSH6
PMID: 8128251
Followed by: step 2

Step 2. MutSalpha binds mismatch or 1-2 base insertion/deletion loop
Inputs: MSH2:MSH6:ADP + DNA containing mismatch or 1-2 base IDL
Outputs: MSH2:MSH6:ADP:DNA containing 1-2 base mismatch
Location: nucleoplasm
Where:
  MSH2:MSH6:ADP:DNA containing 1-2 base mismatch = complex of MSH2:MSH6:ADP, DNA containing mismatch or 1-2 base IDL
PMID: 9677427, 16143102, 10938287, 17531815, 11274057, 9294177, 10660545, 19228687, 23391514, 20160730, 16188885, 23622243
Followed by: step 3

Step 3. MSH2:MSH6 exchanges ADP for ATP
Inputs: 2 ATP + MSH2:MSH6:ADP:DNA containing 1-2 base mismatch
Outputs: MSH2:MSH6:ATP:DNA containing 1-2 base mismatch + 2 ADP
Location: nucleoplasm
Where:
  MSH2:MSH6:ATP:DNA containing 1-2 base mismatch = complex of MSH2:MSH6:ATP, DNA containing mismatch or 1-2 base IDL
  MSH2:MSH6:ATP = complex of MSH2, 2 ATP, MSH6
PMID: 9428522, 21937421, 22277660, 9822680, 10078208, 9469823, 10660545, 19228687

Step 4. DNA ligase I ligates single stranded nick in double stranded DNA
Inputs: ATP + DNA containing single strand nick (5' phosphate, 3' hydroxyl)
Outputs: PPi + Repaired double-stranded DNA + AMP
Location: nucleoplasm
Catalyst: LIG1, DNA ligase activity (EC 6.5.1)
PMID: 21561855, 3004351, 16464020, 16143102, 11698410, 16188885, 16855289

Members (3): lig1, msh2, msh6

Pathway: Mismatch repair (MMR) directed by MSH2:MSH6 (MutSalpha)
Reactome R-XTR-5358565; GO: mismatch repair (GO:0006298)

Part of: MMR

PMID: 9671718, 9294177, 23391514